Protoporphyrin-IX biosynthesis in Romboutsia hominis

Class: Porphyrin-containing compound metabolism. Proteins placed by automatic annotation (unreviewed entries).

Sub-pathway: 5-aminolevulinate from L-glutamyl-tRNA(Glu)
Step 1 of 2: glutamyl-tRNA reductase (EC 1.2.1.70). Genes: hemA (FRIFI_2599, A0A2P2BUR7)
  (S)-4-amino-5-oxopentanoate + tRNA(Glu) + NADP(+) = L-glutamyl-tRNA(Glu) + NADPH + H(+) [RHEA:12344]
Step 2 of 2: glutamate-1-semialdehyde 2,1-aminomutase (EC 5.4.3.8). Genes: hemL (FRIFI_2598, A0A2P2BUV7)
  (S)-4-amino-5-oxopentanoate = 5-aminolevulinate [RHEA:14265]

Sub-pathway: coproporphyrinogen-III from 5-aminolevulinate
Step 1 of 4: porphobilinogen synthase (EC 4.2.1.24). Genes: FRIFI_2575 (A0A2P2BUT0)
  2 5-aminolevulinate = porphobilinogen + 2 H2O + H(+) [RHEA:24064]
